EMBL GEMs Bacillus trypoxylicola KCTC 13244: Glutamate metabolism
Organism: Bacillus trypoxylicola KCTC 13244
5 reactions and 6 genes.
The model file names no subsystems; reactions are grouped by the subsystem or pathway that their identifiers have in BiGG, VMH, KEGG or MetaCyc, so a group may be only a fragment of its pathway.

1. Glutamine synthetase (GLNS), EC 6.3.1.2
   ATP + L-Glutamate + Ammonium → ADP + L-Glutamine + H+ + Phosphate  (cytosol)
   Genes: WP_061947221.1

2. Glutaminase (GLUN), EC 6.3.5.5
   L-Glutamine + H2O → L-Glutamate + Ammonium  (cytosol)
   Genes: WP_082795245.1

3. Glutamate dehydrogenase  NAD (GLUDxi), EC 1.4.1.4
   L-Glutamate + H2O + Nicotinamide adenine dinucleotide → 2-Oxoglutarate + H+ + Nicotinamide adenine dinucleotide - reduced + Ammonium  (cytosol)
   Genes: WP_061949694.1

4. Glutamate dehydrogenase (NADP) (GLUDy), EC 1.4.1.4
   L-Glutamate + H2O + Nicotinamide adenine dinucleotide phosphate ⇌ 2-Oxoglutarate + H+ + Nicotinamide adenine dinucleotide phosphate - reduced + Ammonium  (cytosol)
   Genes: WP_061947010.1 or WP_061949694.1

5. Glutamate synthase (NADPH) (GLUSy), EC 1.4.1.13
   2-Oxoglutarate + L-Glutamine + H+ + Nicotinamide adenine dinucleotide phosphate - reduced → 2 L-Glutamate + Nicotinamide adenine dinucleotide phosphate  (cytosol)
   Genes: WP_061950301.1 and WP_061950388.1

Genes: WP_061947221.1, WP_061949694.1, WP_061947010.1, WP_082795245.1, WP_061950301.1, WP_061950388.1